Organism: Homo sapiens

Components:
- SIGLEC16 (Sialic acid-binding Ig-like lectin 16, UniProt A6NMB1)
- CD72 (B-cell differentiation antigen CD72, UniProt P21854)
- TRUB1 (Pseudouridylate synthase TRUB1, UniProt Q8WWH5)
- MTFMT (Methionyl-tRNA formyltransferase, mitochondrial, UniProt Q96DP5)
- SIGLEC10 (Sialic acid-binding Ig-like lectin 10, UniProt Q96LC7)

hu.MAP: huMAP3_10996.1
Evidence: machine learning method evidence used in automatic assertion (ECO:0008004)

Complex: Predicted complex CD72-MTFMT-SIGLEC10-SIGLEC16 and others
Complex Portal accession: CPX-16720